A KEGG organism pathway
Organism: Duganella zoogloeoides (Prokaryotes > Bacteria > Betaproteobacteria > Duganella)
The steps and any description are KEGG's general ones. This genome's genes are matched to them by orthology.

[Reaction sequence 1]
Step 1: 3-Phospho-D-glycerate => 3-Phosphonooxypyruvate. 3-Phospho-D-glycerate + NAD+ <=> 3-Phosphonooxypyruvate + NADH + H+ (R01513, EC 1.1.1.95). Catalysed by D-3-phosphoglycerate dehydrogenase / 2-oxoglutarate reductase: SR858_27280.
Step 2: 3-Phosphonooxypyruvate => O-Phospho-L-serine. O-Phospho-L-serine + 2-Oxoglutarate <=> 3-Phosphonooxypyruvate + L-Glutamate (R04173, EC 2.6.1.52). Catalysed by phosphoserine aminotransferase: serC (SR858_20040).
Step 3: O-Phospho-L-serine => L-Serine. O-Phospho-L-serine + H2O <=> L-Serine + Orthophosphate (R00582, EC 3.1.3.3). Catalysed by phosphoserine phosphatase: serB (SR858_10570).

[Reaction sequence 2 (genes listed for only part of it)]
Step 1: Glycine => L-Serine. 5,10-Methylenetetrahydrofolate + Glycine + H2O <=> Tetrahydrofolate + L-Serine (R00945, EC 2.1.2.1). Catalysed by glycine hydroxymethyltransferase: glyA (SR858_18890).
Step 2: L-Serine => Hydroxypyruvate. Reaction R00588. No gene is listed for this step.
Step 3: Hydroxypyruvate => D-Glycerate. D-Glycerate + NAD+ <=> Hydroxypyruvate + NADH + H+ (R01388, EC 1.1.1.29). Catalysed by glycerate dehydrogenase: SR858_15545.
Step 4: D-Glycerate => 2-Phospho-D-glycerate. D-Glycerate + ATP <=> 2-Phospho-D-glycerate + ADP (R08572, EC 2.7.1.165). Catalysed by glycerate 2-kinase: SR858_02825.
Step 5: 2-Phospho-D-glycerate <=> Phosphoenolpyruvate. 2-Phospho-D-glycerate <=> Phosphoenolpyruvate + H2O (R00658, EC 4.2.1.11). Catalysed by enolase 1/2/3: eno (SR858_05445).
Step 6: Phosphoenolpyruvate => Oxaloacetate. Orthophosphate + Oxaloacetate <=> H2O + Phosphoenolpyruvate + CO2 (R00345, EC 4.1.1.31). Catalysed by phosphoenolpyruvate carboxylase: ppc (SR858_06925).
Step 7: Oxaloacetate => (S)-Malate. (S)-Malate + NAD+ <=> Oxaloacetate + NADH + H+ (R00342, EC 1.1.1.37). Catalysed by malate dehydrogenase: SR858_18600.
Step 8: (S)-Malate => L-Malyl-CoA. Reaction R01256. No gene is listed for this step.
Step 9: L-Malyl-CoA => Glyoxylate. Reaction R00473. No gene is listed for this step.
Step 10: Glyoxylate => Glycine. Reaction R00588. No gene is listed for this step.

[Reaction sequence 3 (genes listed for only part of it)]
Step 1: Formaldehyde => Glycerone. Reaction R01440. No gene is listed for this step.
Step 2: Glycerone => Glycerone phosphate. Reaction R01011. No gene is listed for this step.
Step 3: Glycerone phosphate <=> D-Fructose 1,6-bisphosphate. D-Fructose 1,6-bisphosphate <=> Glycerone phosphate + D-Glyceraldehyde 3-phosphate (R01068, EC 4.1.2.13). Catalysed by fructose-bisphosphate aldolase, class II: fba (SR858_01315).
Step 4: D-Fructose 1,6-bisphosphate => D-Fructose 6-phosphate. D-Fructose 1,6-bisphosphate + H2O <=> D-Fructose 6-phosphate + Orthophosphate (R00762, EC 3.1.3.11). Catalysed by fructose-1,6-bisphosphatase I: SR858_03700.

[Further reactions]
  Acetate <=> Acetyl phosphate. ATP + Acetate <=> ADP + Acetyl phosphate (R00315, EC 2.7.2.1). Catalysed by acetate kinase: SR858_12895.
  Acetyl phosphate <=> Acetyl-CoA. Acetyl-CoA + Orthophosphate <=> CoA + Acetyl phosphate (R00230, EC 2.3.1.8). Catalysed by phosphate acetyltransferase: SR858_12900.
  Acetate <=> Acetyl-CoA. ATP + Acetate + CoA <=> AMP + Diphosphate + Acetyl-CoA (R00235, EC 6.2.1.1). Catalysed by acetyl-CoA synthetase: acs (SR858_20795).
  (2R)-3-Sulfolactate => 3-Sulfopyruvate. (2R)-3-Sulfolactate + NAD+ <=> 3-Sulfopyruvate + NADH + H+ (R07136, EC 1.1.1.37). Catalysed by malate dehydrogenase: SR858_18600.
  D-Fructose 6-phosphate => D-Fructose 1,6-bisphosphate. ATP + D-Fructose 6-phosphate <=> ADP + D-Fructose 1,6-bisphosphate (R00756, EC 2.7.1.11). Catalysed by ATP-dependent phosphofructokinase / diphosphate-dependent phosphofructokinase: SR858_01190.
  L-Serine => 5,10-Methylenetetrahydromethanopterin. L-Serine + 5,6,7,8-Tetrahydromethanopterin <=> 5,10-Methylenetetrahydromethanopterin + Glycine + H2O (R09099, EC 2.1.2.1). Catalysed by glycine hydroxymethyltransferase: glyA.
  2-Phospho-D-glycerate <=> 3-Phospho-D-glycerate (R01518, EC 5.4.2.11). Catalysed by 2,3-bisphosphoglycerate-dependent phosphoglycerate mutase: gpmA (SR858_25030); 2,3-bisphosphoglycerate-dependent phosphoglycerate mutase: SR858_02410.
  Formate => CO2. Formate + NAD+ <=> H+ + CO2 + NADH (R00519, EC 1.17.1.9). Catalysed by formate dehydrogenase major subunit: fdnG (SR858_17865); formate dehydrogenase iron-sulfur subunit: fdxH (SR858_17870); formate dehydrogenase subunit gamma: SR858_17875.
  Pyruvate => Phosphoenolpyruvate. ATP + Pyruvate + H2O <=> AMP + Phosphoenolpyruvate + Orthophosphate (R00199, EC 2.7.9.2). Catalysed by pyruvate, water dikinase: ppsA (SR858_14285).
  S-(Hydroxymethyl)glutathione => S-Formylglutathione. S-(Hydroxymethyl)glutathione + NAD+ <=> S-Formylglutathione + NADH + H+ (R06983, EC 1.1.1.284). Catalysed by S-(hydroxymethyl)glutathione dehydrogenase / alcohol dehydrogenase: SR858_02575, SR858_13470.
  S-Formylglutathione => Formate. S-Formylglutathione + H2O <=> Formate + Glutathione (R00527, EC 3.1.2.12). Catalysed by S-formylglutathione hydrolase: fghA (SR858_09030).

Name of this pathway: Methane metabolism - Duganella zoogloeoides
KEGG pathway dzo00680
Class: Metabolism > Energy metabolism

[Modules complete in this genome]
  Serine biosynthesis, glycerate-3P => serine (M00020)
